Organism: Youhaiella tibetensis fig4, genome GCF_008000755.1 (Alphaproteobacteria); 2 of 2 orthologous groups of one pathway present.

- AdhE, Succinate-semialdehyde dehydrogenase (COG1012; EC 1.2.1.16): FNA67_RS00165 (WP_147654646.1, 469 aa), FNA67_RS00195 (WP_147658099.1, 473 aa), FNA67_RS00555 (WP_147654694.1, 790 aa), FNA67_RS02205 (WP_147654896.1, 477 aa), FNA67_RS02250 (WP_147654903.1, 485 aa), FNA67_RS03635 (WP_147655106.1, 485 aa), FNA67_RS03735 (WP_147655119.1, 460 aa), FNA67_RS07340 (WP_049704573.1, 468 aa), FNA67_RS07365 (WP_147655563.1, 492 aa), FNA67_RS07470 (WP_147655576.1, 485 aa), FNA67_RS07485 (WP_147655578.1, 505 aa), FNA67_RS10630 (WP_147656016.1, 483 aa), FNA67_RS12730 (WP_147656285.1, 491 aa), FNA67_RS15520 (WP_147656784.1, 479 aa), FNA67_RS16545 (WP_147657038.1, 475 aa), FNA67_RS21420 (WP_147658063.1, 498 aa)
  (1) succinate semialdehyde + NADP(+) + H2O = succinate + NADPH + 2 H(+). (2) succinate semialdehyde + NAD(+) + H2O = succinate + NADH + 2 H(+)
- PutA, Proline dehydrogenase (COG0506; EC 1.5.5.2): FNA67_RS01750 (WP_147654847.1, 1197 aa)
  L-proline + a quinone = (S)-1-pyrroline-5-carboxylate + a quinol + H(+)

Pathway or system: Proline degradation.
